Circadian rhythm - fly - Lates calcarifer (barramundi perch)
KEGG pathway lcf04711
Organism: Lates calcarifer (barramundi perch) (Eukaryotes > Animals > Fishes > other Teleostei)
Projected from a reference pathway through KEGG orthologs, so not all of it need apply to this organism.
Class: Organismal Systems > Environmental adaptation

Interactions and regulation (reference wiring, genes placed by orthology):
Key: -> activation, -| inhibition, => induced expression, =| repressed expression, --- binding, -+- dissociation, ..> indirect effect, -/- lost interaction, ... state change.
csnk1e/108877565 [CSNK1E] phosphorylates per2/108888223 [PER2]
per2/108888223 [PER2] -> the complex of csnk1e/108877565 [CSNK1E] + per2/108888223 [PER2]
the complex of csnk1e/108877565 [CSNK1E] + per2/108888223 [PER2] ... the complex of csnk1e/108877565 [CSNK1E] + per2/108888223 [PER2]
the complex of csnk1e/108877565 [CSNK1E] + per2/108888223 [PER2] ... the complex of csnk1e/108877565 [CSNK1E] + per2/108888223 [PER2]
the complex of csnk1e/108877565 [CSNK1E] + per2/108888223 [PER2] -| the complex of bmal1a/108888346 [ARNTL] + clocka/clockb
the complex of bmal1a/108888346 [ARNTL] + clocka/clockb => per2/108888223 [PER2]; 108874723 [HLF]
108874723 [HLF] => clocka/clockb; bmal1a/108888346 [ARNTL]
the complex of lsm12b + atxn2/atxn2l/108890418 [ATXN2] -> per2/108888223 [PER2] (indirect effect)

Genes:
clocka (108879109): circadian locomoter output cycles protein kaput isoform X1 [K02223; EC 2.3.1.48]
clockb (108896436): clock circadian regulator b isoform X1 [K02223; EC 2.3.1.48]
108888346: aryl hydrocarbon receptor nuclear translocator-like protein 1 [K02296]
bmal1a (108902315): aryl hydrocarbon receptor nuclear translocator-like protein 1 [K02296]
per2 (108883459): period circadian protein 2 [K02633]
108888223: period circadian protein 2 [K02633]
gsk3ba (108884414): glycogen synthase kinase-3 beta isoform X1 [K03083; EC 2.7.11.26]
108877565: casein kinase I [K08960; EC 2.7.11.1]
csnk1e (108889126): casein kinase I isoform X1 [K08960; EC 2.7.11.1]
108874723: hepatic leukemia factor isoform X1 [K09057]
atxn2 (108882170): LOW QUALITY PROTEIN: ataxin-2 [K23625]
108890418: LOW QUALITY PROTEIN: ataxin-2-like protein [K23625]
atxn2l (108892192): ataxin-2-like protein [K23625]
lsm12b (108876715): protein LSM12 [K23643]
